One subsystem of AGORA2 Trueperella pyogenes MS249, a genome-scale metabolic model of Trueperella pyogenes MS249, version 2.01: 9 reactions and 9 genes.

1. 3-deoxy-D-arabino-heptulosonate 7-phosphate synthetase, EC 4.1.2.15
   D-Erythrose 4-phosphate + H2O + Phosphoenolpyruvate => 2-Dehydro-3-deoxy-D-arabino-heptonate 7-phosphate + phosphate  (cytosol)
   Genes: unknown genes and g.215043.CDS.1060
   MetaNetX MNXR1486

2. 3-dehydroquinate synthase, EC 4.2.3.4
   2-Dehydro-3-deoxy-D-arabino-heptonate 7-phosphate => 3-Dehydroquinate + phosphate  (cytosol)
   Genes: g.215043.CDS.1467
   MetaNetX MNXR1594

3. 3-dehydroquinate dehydratase, irreversible, EC 4.2.1.10
   3-Dehydroquinate => 3-Dehydroshikimate + H2O  (cytosol)
   Genes: g.215043.CDS.1579
   MetaNetX MNXR55233

4. shikimate dehydrogenase, EC 1.1.1.25
   3-Dehydroshikimate + H+ + NADPH <=> NADP+ + Shikimate  (cytosol)
   Genes: g.215043.CDS.240
   MetaNetX MNXR55917

5. L-arogenate:2-oxoglutarate aminotransferase, EC 2.6.1.57
   L-Arogenate + Oxaloacetate <=> L-aspartate + Prephenate  (cytosol)
   Genes: g.215043.CDS.1603
   MetaNetX MNXR8691

6. prephenate dehydratase, EC 4.2.1.51
   H+ + Prephenate => CO2 + H2O + keto-phenylpyruvate  (cytosol)
   Genes: g.215043.CDS.1259
   MetaNetX MNXR4404

7. Phenylalanine Transaminase, EC 2.6.1.1, 2.6.1.42, 2.6.1.5, 2.6.1.57, 2.6.1.58, 2.6.1.9
   2-Oxoglutarate + L-phenylalanine <=> L-glutamate + keto-phenylpyruvate  (cytosol)
   Genes: g.215043.CDS.1603 and g.215043.CDS.349
   Rhea 25155; KEGG R00694; MetaNetX MNXR102631

8. 3-phosphoshikimate 1-carboxyvinyltransferase, EC 2.5.1.19
   Phosphoenolpyruvate + Shikimate 5-phosphate <=> 5-O-(1-Carboxyvinyl)-3-phosphoshikimate + phosphate  (cytosol)
   Genes: g.215043.CDS.1376
   MetaNetX MNXR4464

9. chorismate synthase, EC 4.2.3.5
   5-O-(1-Carboxyvinyl)-3-phosphoshikimate => chorismate + phosphate  (cytosol)
   Genes: g.215043.CDS.1626
   MetaNetX MNXR1160

Genes: g.215043.CDS.1626, g.215043.CDS.1060, g.215043.CDS.1467, g.215043.CDS.1579, g.215043.CDS.1603, g.215043.CDS.349, g.215043.CDS.1259, g.215043.CDS.1376, g.215043.CDS.240

Subsystem: Phenylalanine metabolism